L-methionine biosynthesis via salvage pathway in Branchiostoma belcheri

Class: Amino-acid biosynthesis. Proteins placed by automatic annotation (unreviewed entries).

Sub-pathway: S-methyl-5-thio-alpha-D-ribose 1-phosphate from S-methyl-5'-thioadenosine (phosphorylase route)
Step 1 of 1: S-methyl-5'-thioadenosine phosphorylase (EC 2.4.2.28). Genes: LOC109476064 (A0A6P4Z728)
  S-methyl-5'-thioadenosine + phosphate = 5-(methylsulfanyl)-alpha-D-ribose 1-phosphate + adenine [RHEA:11852]

Sub-pathway: L-methionine from S-methyl-5-thio-alpha-D-ribose 1-phosphate
Step 1 of 6: S-methyl-5-thioribose-1-phosphate isomerase (EC 5.3.1.23). Genes: LOC109485193 (A0A6P5AQ93)
  5-(methylsulfanyl)-alpha-D-ribose 1-phosphate = 5-(methylsulfanyl)-D-ribulose 1-phosphate [RHEA:19989]
Step 2 of 6: methylthioribulose 1-phosphate dehydratase (EC 4.2.1.109). Genes: LOC109475468 (A0A6P4ZCM0)
  5-(methylsulfanyl)-D-ribulose 1-phosphate = 5-methylsulfanyl-2,3-dioxopentyl phosphate + H2O [RHEA:15549]
Step 3 of 6: acireductone synthase (EC 3.1.3.77). Genes: LOC109479177 (A0A6P5A097)
  5-methylsulfanyl-2,3-dioxopentyl phosphate + H2O = 1,2-dihydroxy-5-(methylsulfanyl)pent-1-en-3-one + phosphate [RHEA:21700]
Step 5 of 6: acireductone dioxygenase (Ni(2+)-requiring) (EC 1.13.11.53); acireductone dioxygenase (Fe(2+)-requiring) (EC 1.13.11.54). Genes: LOC109472169 (A0A6P4ZCA6)
  1,2-dihydroxy-5-(methylsulfanyl)pent-1-en-3-one + O2 = 3-(methylsulfanyl)propanoate + CO + formate + 2 H(+) [RHEA:14161]
  1,2-dihydroxy-5-(methylsulfanyl)pent-1-en-3-one + O2 = 4-methylsulfanyl-2-oxobutanoate + formate + 2 H(+) [RHEA:24504]
